# Spliceosome - Oryzias melastigma (Indian medaka)
KEGG pathway oml03040
Organism: Oryzias melastigma (Indian medaka) (Eukaryotes > Animals > Fishes > other Teleostei)
The steps and any description are KEGG's general ones. This genome's genes are matched to them by orthology.
Class: Genetic Information Processing > Transcription

[Genes]
hspa8 (112139003): heat shock cognate 71 kDa protein [K03283]
112139445: heat shock 70 kDa protein 1 [K03283]
112139447: heat shock 70 kDa protein 1 [K03283]
hsc70 (112143863): heat shock cognate 71 kDa protein [K03283]
hspa8b (112149440): heat shock protein family A (Hsp70) member 8b [K03283]
hspa1b (112158791): heat shock 70 kDa protein 1B [K03283]
snw1 (112158367): SNW domain-containing protein 1 [K06063]
ppie (112150181): peptidyl-prolyl cis-trans isomerase E [K09564; EC 5.2.1.8]
ppih (112159723): peptidyl-prolyl cis-trans isomerase H [K09567; EC 5.2.1.8]
prpf19 (112153298): pre-mRNA-processing factor 19 [K10599; EC 2.3.2.27]
snrpb (112145118): small nuclear ribonucleoprotein B and B' [K11086]
snrpd1 (112160448): small nuclear ribonucleoprotein D1 [K11087]
snrpd3l (112162808): small nuclear ribonucleoprotein D3 [K11088]
snrpa (112149207): U1 small nuclear ribonucleoprotein A [K11091]
snrpa1 (112139099): U2 small nuclear ribonucleoprotein A' [K11092]
snrnp70 (112146009): U1 small nuclear ribonucleoprotein 70kDa [K11093]
snrpb2 (112143456): U2 small nuclear ribonucleoprotein B'' [K11094]
snrpc (112144484): U1 small nuclear ribonucleoprotein C [K11095]
snrpd2 (112141275): small nuclear ribonucleoprotein D2 [K11096]
snrpe (112144775): small nuclear ribonucleoprotein E [K11097]
snrpf (112156430): small nuclear ribonucleoprotein F [K11098]
snrpg (112159831): small nuclear ribonucleoprotein G [K11099]
sart1 (112137239): U4/U6.U5 tri-snRNP-associated protein 1 [K11984]
lsm2 (112150114): U6 snRNA-associated Sm-like protein LSm2 [K12621]
lsm3 (112144528): U6 snRNA-associated Sm-like protein LSm3 [K12622]
lsm4 (112150409): U6 snRNA-associated Sm-like protein LSm4 [K12623]
lsm5 (112151242): U6 snRNA-associated Sm-like protein LSm5 [K12624]
lsm6 (112137640): U6 snRNA-associated Sm-like protein LSm6 [K12625]
lsm7 (112150486): U6 snRNA-associated Sm-like protein LSm7 [K12626]
lsm8 (112155587): U6 snRNA-associated Sm-like protein LSm8 [K12627]
prpf4 (112138592): U4/U6 small nuclear ribonucleoprotein PRP4 [K12662]
ppil1 (112145708): peptidyl-prolyl cis-trans isomerase-like 1 isoform X1 [K12733; EC 5.2.1.8]
hnrnpa3 (112155578): heterogeneous nuclear ribonucleoprotein A1/A3 [K12741]
hnrnpa1b (112159244): heterogeneous nuclear ribonucleoprotein A1/A3 [K12741]
ddx46 (112141720): probable ATP-dependent RNA helicase DDX46 isoform X1 [K12811; EC 5.6.2.7]
dhx16 (112136619): pre-mRNA-splicing factor ATP-dependent RNA helicase DHX16 [K12813; EC 5.6.2.6]
dhx38 (112160626): pre-mRNA-splicing factor ATP-dependent RNA helicase PRP16 isoform X2 [K12815; EC 5.6.2.6]
cdc40 (112158382): pre-mRNA-processing factor 17 [K12816]
prpf18 (112152742): pre-mRNA-splicing factor 18 [K12817]
dhx8 (112154143): ATP-dependent RNA helicase DHX8 [K12818; EC 5.6.2.6]
slu7 (112153707): pre-mRNA-processing factor SLU7 [K12819]
dhx15 (112155719): pre-mRNA-splicing factor ATP-dependent RNA helicase DHX15 [K12820; EC 5.6.2.6]
112157250: pre-mRNA-splicing factor ATP-dependent RNA helicase DHX15 [K12820; EC 5.6.2.6]
prpf40a (112155411): pre-mRNA-processing factor 40 [K12821]
rbm25a (112143370): RNA-binding protein 25 [K12822]
rbm25b (112157670): RNA-binding protein 25 [K12822]
ddx5 (112146283): probable ATP-dependent RNA helicase DDX5 isoform X1 [K12823; EC 5.6.2.7]
112156969: probable ATP-dependent RNA helicase DDX5 isoform X1 [K12823; EC 5.6.2.7]
tcerg1b (112142953): transcription elongation regulator 1 [K12824]
sf3a1 (112148149): splicing factor 3A subunit 1 [K12825]
sf3a2 (112147289): splicing factor 3A subunit 2 [K12826]
sf3a3 (112138012): splicing factor 3A subunit 3 [K12827]
sf3b1 (112137975): splicing factor 3B subunit 1 isoform X1 [K12828]
sf3b2 (112156168): splicing factor 3B subunit 2 [K12829]
sf3b3 (112152259): splicing factor 3B subunit 3 [K12830]
sf3b4 (112159388): splicing factor 3B subunit 4 [K12831]
sf3b5 (112161411): splicing factor 3B subunit 5 [K12832]
sf3b6 (112158477): pre-mRNA branch site protein p14 [K12833]
phf5a (112154331): PHD finger-like domain-containing protein 5A [K12834]
112141554: ATP-dependent RNA helicase DDX42 [K12835; EC 5.6.2.7]
ddx42 (112146780): ATP-dependent RNA helicase DDX42 isoform X1 [K12835; EC 5.6.2.7]
u2af2a (112143187): splicing factor U2AF 65 kDa subunit [K12837]
puf60a (112144310): poly(U)-binding-splicing factor PUF60 [K12838]
112151093: poly(U)-binding-splicing factor PUF60 [K12838]
smndc1 (112161747): survival of motor neuron-related-splicing factor 30 [K12839]
rbm17 (112138288): splicing factor 45 [K12840]
cherp (112136889): calcium homeostasis endoplasmic reticulum protein [K12841]
zgc:163098 (112142427): U2-associated protein SR140 [K12842]
112151505: U2-associated protein SR140 [K12842]
prpf3 (112143926): U4/U6 small nuclear ribonucleoprotein PRP3 [K12843]
prpf31 (112143195): U4/U6 small nuclear ribonucleoprotein PRP31 [K12844]
snu13b (112154545): U4/U6 small nuclear ribonucleoprotein SNU13 [K12845]
snrnp27 (112147934): U4/U6.U5 tri-snRNP-associated protein 3 [K12846]
usp39 (112148127): U4/U6.U5 tri-snRNP-associated protein 2 [K12847]
zmat2 (112138675): U4/U6.U5 tri-snRNP component SNU23 [K12848]
prpf38a (112150565): pre-mRNA-splicing factor 38A [K12849]
prpf38b (112147456): pre-mRNA-splicing factor 38B [K12850]
snrnp200 (112148669): U5 small nuclear ribonucleoprotein 200 kDa helicase [K12854; EC 5.6.2.6]
prpf6 (112159115): pre-mRNA-processing factor 6 [K12855]
prpf8 (112149254): pre-mRNA-processing factor 8 [K12856]
snrnp40 (112137179): Prp8 binding protein [K12857]
ddx23 (112159688): probable ATP-dependent RNA helicase DDX23 [K12858; EC 5.6.2.7]
txnl4a (112140750): U5 snRNP protein, DIM1 family [K12859]
cdc5l (112138734): pre-mRNA-splicing factor CDC5/CEF1 [K12860]
bcas2 (112158644): pre-mRNA-splicing factor SPF27 [K12861]
plrg1 (112137590): pleiotropic regulator 1 [K12862]
cwc15 (112142658): protein CWC15 [K12863]
ctnnbl1 (112159567): beta-catenin-like protein 1 [K12864]
pqbp1 (112159281): polyglutamine-binding protein 1 [K12865]
wbp11 (112146113): WW domain-binding protein 11 [K12866]
xab2 (112146868): pre-mRNA-splicing factor SYF1 [K12867]
syf2 (112136704): pre-mRNA-splicing factor SYF2 [K12868]
crnkl1 (112158251): crooked neck-like protein 1 [K12869]
isy1 (112145632): pre-mRNA-splicing factor ISY1 [K12870]
112138842: coiled-coil domain-containing protein 12 [K12871]
ccdc12 (112143238): coiled-coil domain-containing protein 12 [K12871]
rbm22 (112153185): pre-mRNA-splicing factor RBM22/SLT11 [K12872]
bud31 (112145986): bud site selection protein 31 [K12873]
aqr (112145725): intron-binding protein aquarius [K12874]
acin1a (112147161): apoptotic chromatin condensation inducer in the nucleus [K12875]
acin1b (112155912): apoptotic chromatin condensation inducer in the nucleus [K12875]
magoh (112150683): protein mago nashi [K12877]
thoc1 (112147436): THO complex subunit 1 [K12878]
thoc2 (112139352): THO complex subunit 2 [K12879]
thoc3 (112137824): THO complex subunit 3 [K12880]
alyref (112146590): THO complex subunit 4 [K12881]
112157564: aly/REF export factor 2 [K12881]
ncbp1 (112137849): nuclear cap-binding protein subunit 1 [K12882]
ncbp2 (112150880): nuclear cap-binding protein subunit 2 [K12883]
hnrnpcb (112156181): heterogeneous nuclear ribonucleoprotein C1/C2 [K12884]
rbmx (112153408): heterogeneous nuclear ribonucleoprotein G [K12885]
hnrnpk (112148560): heterogeneous nuclear ribonucleoprotein K [K12886]
hnrpkl (112163035): heterogeneous nuclear ribonucleoprotein K [K12886]
hnrnpm (112150404): heterogeneous nuclear ribonucleoprotein M [K12887]
hnrnpub (112157918): heterogeneous nuclear ribonucleoprotein U [K12888]
srsf1b (112140724): serine/arginine-rich splicing factor 1B [K12890]
srsf1a (112149378): serine/arginine-rich splicing factor 1A [K12890]
srsf2b (112146836): serine/arginine-rich splicing factor 2b [K12891]
srsf2a (112154460): serine and arginine rich splicing factor 2a isoform X1 [K12891]
srsf3b (112144586): serine/arginine-rich splicing factor 3b [K12892]
srsf3a (112144809): serine/arginine-rich splicing factor 3a [K12892]
srsf5b (112140987): serine and arginine rich splicing factor 5b [K12893]
srsf5a (112148547): serine and arginine rich splicing factor 5a isoform X1 [K12893]
112159034: serine/arginine-rich splicing factor 6 isoform X1 [K12893]
srsf4 (112161630): serine/arginine-rich splicing factor 4 [K12893]
srsf7a (112149522): serine and arginine rich splicing factor 7a isoform X1 [K12896]
112149959: transformer-2 protein homolog alpha [K12897]
tra2b (112155119): transformer-2 protein homolog beta [K12897]
tra2a (112163155): transformer-2 protein homolog alpha [K12897]
112161917: serine\/arginine-rich splicing factor 10 [K12900]
eif4a3 (112143422): eukaryotic initiation factor 4A-III [K13025; EC 5.6.2.7]
sf1 (112155921): splicing factor 1 [K13095]
taf15 (112149479): RNA-binding protein FUS [K13098]
gpkow (112159280): G patch domain and KOW motifs-containing protein [K13101]
bud13 (112140789): pre-mRNA-splicing factor CWC26 [K13106]
rbmx2 (112142859): RNA-binding motif protein, X-linked 2 [K13107]
snip1 (112143169): smad nuclear-interacting protein 1 [K13108]
thoc5 (112148865): THO complex subunit 5 [K13174]
thoc6 (112139419): THO complex subunit 6 [K13175]
thoc7 (112145286): THO complex subunit 7 [K13176]
112150031: U1 spliceosomal RNA [K14276]
112150039: U2 spliceosomal RNA [K14277]
112150040: U2 spliceosomal RNA [K14277]
112150041: U2 spliceosomal RNA [K14277]
112154699: U5 spliceosomal RNA [K14279]
112162717: U6 spliceosomal RNA [K14280]
casc3 (112139424): protein CASC3 [K14323]
srsf9 (112163197): serine/arginine-rich splicing factor 9 [K21123]
cwc25 (112157028): pre-mRNA-splicing factor CWC25 [K28450]
yju2 (112144508): splicing factor YJU2 [K28527]
